Organism: Linum usitatissimum
Source: PlantRegMap
Method: promoter scan with the factor's binding motif, no further support

Genes with the motif in their promoter (549):
Lus10021744.g, Lus10015126.g, Lus10041527.g, Lus10013241.g, Lus10006316.g, Lus10019613.g, Lus10012684.g, Lus10025726.g, Lus10028832.g, Lus10030806.g, Lus10039782.g, Lus10003395.g, Lus10020922.g, Lus10035764.g, Lus10002423.g, Lus10038845.g, Lus10036055.g, Lus10029116.g, Lus10005019.g, Lus10041561.g, Lus10000808.g, Lus10033024.g, Lus10015506.g, Lus10012563.g, Lus10024050.g,
Lus10007793.g, Lus10003468.g, Lus10029276.g, Lus10039066.g, Lus10012167.g, Lus10023981.g, Lus10024716.g, Lus10037437.g, Lus10003875.g, Lus10028473.g, Lus10028970.g, Lus10023424.g, Lus10039972.g, Lus10002554.g, Lus10040469.g, Lus10012966.g, Lus10010584.g, Lus10024597.g, Lus10039008.g, Lus10038832.g, Lus10001784.g, Lus10030599.g, Lus10030039.g, Lus10020915.g, Lus10012987.g,
Lus10029397.g, Lus10004730.g, Lus10021013.g, Lus10024263.g, Lus10041272.g, Lus10039952.g, Lus10004074.g, Lus10016085.g, Lus10032556.g, Lus10039470.g, Lus10028259.g, Lus10042553.g, Lus10014412.g, Lus10015526.g, Lus10035880.g, Lus10033455.g, Lus10009598.g, Lus10008623.g, Lus10038016.g, Lus10004700.g, Lus10008005.g, Lus10010400.g, Lus10031967.g, Lus10032935.g, Lus10026453.g,
Lus10000222.g, Lus10011907.g, Lus10022682.g, Lus10035709.g, Lus10006878.g, Lus10023573.g, Lus10003373.g, Lus10029750.g, Lus10023059.g, Lus10000165.g, Lus10032821.g, Lus10002803.g, Lus10032363.g, Lus10012398.g, Lus10027776.g, Lus10021830.g, Lus10029178.g, Lus10027905.g, Lus10008116.g, Lus10001357.g, Lus10006374.g, Lus10017390.g, Lus10030597.g, Lus10040313.g, Lus10025660.g,
Lus10031346.g, Lus10029115.g, Lus10037191.g, Lus10020268.g, Lus10037855.g, Lus10031275.g, Lus10005355.g, Lus10012026.g, Lus10041616.g, Lus10021851.g, Lus10026325.g, Lus10024897.g, Lus10039741.g, Lus10015054.g, Lus10027264.g, Lus10023018.g, Lus10024580.g, Lus10036003.g, Lus10024572.g, Lus10040363.g, Lus10016511.g, Lus10032095.g, Lus10034659.g, Lus10023000.g, Lus10029208.g,
Lus10043040.g, Lus10028472.g, Lus10030711.g, Lus10041126.g, Lus10012410.g, Lus10008846.g, Lus10005689.g, Lus10040403.g, Lus10023786.g, Lus10030358.g, Lus10029458.g, Lus10034384.g, Lus10004195.g, Lus10011203.g, Lus10010915.g, Lus10013328.g, Lus10019979.g, Lus10000348.g, Lus10019051.g, Lus10016510.g, Lus10014138.g, Lus10029398.g, Lus10037820.g, Lus10010295.g, Lus10034212.g,
Lus10025719.g, Lus10010685.g, Lus10033646.g, Lus10015947.g, Lus10000179.g, Lus10001152.g, Lus10003260.g, Lus10041207.g, Lus10025005.g, Lus10023629.g, Lus10002657.g, Lus10010662.g, Lus10002343.g, Lus10029934.g, Lus10009331.g, Lus10001949.g, Lus10030761.g, Lus10037379.g, Lus10029754.g, Lus10013242.g, Lus10027333.g, Lus10013143.g, Lus10043483.g, Lus10014320.g, Lus10017317.g,
Lus10009171.g, Lus10011898.g, Lus10018888.g, Lus10037085.g, Lus10040819.g, Lus10019300.g, Lus10020976.g, Lus10003211.g, Lus10014734.g, Lus10031267.g, Lus10035562.g, Lus10037905.g, Lus10013760.g, Lus10013832.g, Lus10011440.g, Lus10031598.g, Lus10008738.g, Lus10019252.g, Lus10003589.g, Lus10002813.g, Lus10025112.g, Lus10031762.g, Lus10006187.g, Lus10010189.g, Lus10032555.g,
Lus10033481.g, Lus10027303.g, Lus10043249.g, Lus10039719.g, Lus10026822.g, Lus10031788.g, Lus10004702.g, Lus10022505.g, Lus10032031.g, Lus10030805.g, Lus10035417.g, Lus10018102.g, Lus10030532.g, Lus10041723.g, Lus10030151.g, Lus10033576.g, Lus10029751.g, Lus10024681.g, Lus10031835.g, Lus10001315.g, Lus10002324.g, Lus10024170.g, Lus10001157.g, Lus10039913.g, Lus10010029.g,
Lus10039134.g, Lus10027462.g, Lus10042242.g, Lus10033461.g, Lus10027735.g, Lus10021405.g, Lus10022525.g, Lus10039856.g, Lus10003567.g, Lus10035092.g, Lus10001950.g, Lus10034378.g, Lus10016891.g, Lus10007731.g, Lus10003392.g, Lus10036479.g, Lus10025476.g, Lus10003410.g, Lus10001526.g, Lus10014232.g, Lus10031842.g, Lus10043112.g, Lus10001811.g, Lus10010523.g, Lus10010375.g,
Lus10002768.g, Lus10003286.g, Lus10004058.g, Lus10025253.g, Lus10039733.g, Lus10033881.g, Lus10031210.g, Lus10008819.g, Lus10039346.g, Lus10035474.g, Lus10042518.g, Lus10025783.g, Lus10017458.g, Lus10014799.g, Lus10016216.g, Lus10009957.g, Lus10005942.g, Lus10001925.g, Lus10002210.g, Lus10016150.g, Lus10016159.g, Lus10032528.g, Lus10003296.g, Lus10010264.g, Lus10020502.g,
Lus10017729.g, Lus10021511.g, Lus10000846.g, Lus10013282.g, Lus10033125.g, Lus10003632.g, Lus10004741.g, Lus10005556.g, Lus10019014.g, Lus10042342.g, Lus10017340.g, Lus10042498.g, Lus10017702.g, Lus10009389.g, Lus10043180.g, Lus10026641.g, Lus10013537.g, Lus10037620.g, Lus10043211.g, Lus10014964.g, Lus10032649.g, Lus10030150.g, Lus10028824.g, Lus10014913.g, Lus10009133.g,
Lus10002204.g, Lus10033663.g, Lus10020815.g, Lus10029327.g, Lus10042175.g, Lus10000706.g, Lus10040463.g, Lus10018848.g, Lus10015217.g, Lus10021331.g, Lus10020680.g, Lus10000509.g, Lus10009065.g, Lus10006612.g, Lus10035136.g, Lus10001606.g, Lus10041318.g, Lus10019254.g, Lus10018727.g, Lus10040560.g, Lus10023234.g, Lus10029047.g, Lus10021189.g, Lus10019794.g, Lus10016458.g,
Lus10015132.g, Lus10024460.g, Lus10025375.g, Lus10018553.g, Lus10002842.g, Lus10003802.g, Lus10037395.g, Lus10030418.g, Lus10040951.g, Lus10012329.g, Lus10005621.g, Lus10040965.g, Lus10010280.g, Lus10022104.g, Lus10022910.g, Lus10020533.g, Lus10020826.g, Lus10031463.g, Lus10040231.g, Lus10015569.g, Lus10021183.g, Lus10016195.g, Lus10018069.g, Lus10019003.g, Lus10042193.g,
Lus10000115.g, Lus10028205.g, Lus10030891.g, Lus10002408.g, Lus10001392.g, Lus10019807.g, Lus10000233.g, Lus10035186.g, Lus10036604.g, Lus10018507.g, Lus10013726.g, Lus10001402.g, Lus10034449.g, Lus10016366.g, Lus10001926.g, Lus10034917.g, Lus10029706.g, Lus10036819.g, Lus10032234.g, Lus10002784.g, Lus10001681.g, Lus10038609.g, Lus10022829.g, Lus10040356.g, Lus10042395.g,
Lus10011572.g, Lus10002262.g, Lus10040823.g, Lus10007579.g, Lus10006383.g, Lus10014250.g, Lus10016015.g, Lus10007998.g, Lus10032005.g, Lus10015998.g, Lus10020534.g, Lus10010464.g, Lus10000492.g, Lus10025955.g, Lus10012861.g, Lus10019643.g, Lus10023434.g, Lus10040540.g, Lus10008783.g, Lus10005956.g, Lus10040254.g, Lus10033787.g, Lus10008433.g, Lus10012933.g, Lus10012458.g,
Lus10024453.g, Lus10039544.g, Lus10017286.g, Lus10027349.g, Lus10023906.g, Lus10009970.g, Lus10013797.g, Lus10021160.g, Lus10005591.g, Lus10012932.g, Lus10003537.g, Lus10022416.g, Lus10009424.g, Lus10028535.g, Lus10007409.g, Lus10008820.g, Lus10014793.g, Lus10019970.g, Lus10011180.g, Lus10003391.g, Lus10014622.g, Lus10034592.g, Lus10025945.g, Lus10002714.g, Lus10017021.g,
Lus10016084.g, Lus10038166.g, Lus10037605.g, Lus10003372.g, Lus10001772.g, Lus10041273.g, Lus10027742.g, Lus10011796.g, Lus10000124.g, Lus10040266.g, Lus10001381.g, Lus10004039.g, Lus10034979.g, Lus10034654.g, Lus10005222.g, Lus10010490.g, Lus10035855.g, Lus10040458.g, Lus10019038.g, Lus10020540.g, Lus10003961.g, Lus10038912.g, Lus10024104.g, Lus10027361.g, Lus10014698.g,
Lus10015323.g, Lus10004757.g, Lus10021958.g, Lus10021249.g, Lus10026981.g, Lus10031121.g, Lus10004952.g, Lus10028490.g, Lus10017007.g, Lus10032694.g, Lus10040820.g, Lus10010546.g, Lus10035934.g, Lus10020870.g, Lus10038723.g, Lus10017248.g, Lus10028810.g, Lus10028983.g, Lus10038885.g, Lus10022101.g, Lus10018979.g, Lus10008875.g, Lus10015444.g, Lus10012430.g, Lus10017449.g,
Lus10017873.g, Lus10003795.g, Lus10000248.g, Lus10037894.g, Lus10034217.g, Lus10003452.g, Lus10017722.g, Lus10037339.g, Lus10039720.g, Lus10020603.g, Lus10030118.g, Lus10040993.g, Lus10000932.g, Lus10031334.g, Lus10030847.g, Lus10004948.g, Lus10007159.g, Lus10016457.g, Lus10035193.g, Lus10041973.g, Lus10004878.g, Lus10034563.g, Lus10025539.g, Lus10031184.g, Lus10027872.g,
Lus10039067.g, Lus10005458.g, Lus10038554.g, Lus10013440.g, Lus10025103.g, Lus10035252.g, Lus10004917.g, Lus10014936.g, Lus10021456.g, Lus10004587.g, Lus10025283.g, Lus10032209.g, Lus10023495.g, Lus10005461.g, Lus10031266.g, Lus10017098.g, Lus10034066.g, Lus10026204.g, Lus10039553.g, Lus10037315.g, Lus10027263.g, Lus10003214.g, Lus10015513.g, Lus10001232.g, Lus10031700.g,
Lus10005479.g, Lus10012236.g, Lus10028742.g, Lus10019788.g, Lus10027602.g, Lus10007493.g, Lus10013304.g, Lus10032907.g, Lus10029765.g, Lus10022839.g, Lus10011564.g, Lus10030569.g, Lus10017701.g, Lus10017782.g, Lus10033747.g, Lus10037436.g, Lus10039448.g, Lus10015458.g, Lus10001112.g, Lus10024332.g, Lus10035935.g, Lus10023324.g, Lus10006162.g, Lus10023946.g

Regulon: Lus10034907.g targets
